(R)-mevalonate degradation in Cupriavidus plantarum

Class: Metabolic intermediate metabolism. Proteins placed by automatic annotation (unreviewed entries).

Sub-pathway: (S)-3-hydroxy-3-methylglutaryl-CoA from (R)-mevalonate
Step 1 of 1: hydroxymethylglutaryl-CoA reductase (EC 1.1.1.88). Genes: C7419_1096 (A0A316EKJ4)
  (R)-mevalonate + 2 NAD(+) + CoA = (3S)-3-hydroxy-3-methylglutaryl-CoA + 2 NADH + 2 H(+) [RHEA:14833]
